Glycine, serine and threonine metabolism - Methanopyrus kandleri
KEGG pathway mka00260
Organism: Methanopyrus kandleri (Prokaryotes > Archaea > Methanobacteriota > Methanopyrus)
Projected from a reference pathway through KEGG orthologs, so not all of it need apply to this organism.
Class: Metabolism > Amino acid metabolism

## Threonine biosynthesis, aspartate => homoserine => threonine (module M00018, complete in this genome)
(1) L-Aspartate => 4-Phospho-L-aspartate. ATP + L-Aspartate <=> ADP + 4-Phospho-L-aspartate (R00480, EC 2.7.2.4). Catalysed by aspartate kinase: lysC (MK0109).
(2) 4-Phospho-L-aspartate => L-Aspartate 4-semialdehyde. L-Aspartate 4-semialdehyde + Orthophosphate + NADP+ <=> 4-Phospho-L-aspartate + NADPH + H+ (R02291, EC 1.2.1.11). Catalysed by aspartate-semialdehyde dehydrogenase: asd (MK1389).
(3) L-Aspartate 4-semialdehyde <=> L-Homoserine. L-Homoserine + NAD+ <=> L-Aspartate 4-semialdehyde + NADH + H+ (R01773, EC 1.1.1.3). Catalysed by homoserine dehydrogenase: thrA (MK1554). Alternatively: L-Homoserine + NADP+ <=> L-Aspartate 4-semialdehyde + NADPH + H+ (R01775, EC 1.1.1.3). Catalysed by homoserine dehydrogenase: thrA.
(4) L-Homoserine => O-Phospho-L-homoserine. ATP + L-Homoserine <=> ADP + O-Phospho-L-homoserine (R01771, EC 2.7.1.39). Catalysed by homoserine kinase: thrB (MK0333).
(5) O-Phospho-L-homoserine => L-Threonine. O-Phospho-L-homoserine + H2O <=> L-Threonine + Orthophosphate (R01466, EC 4.2.3.1). Catalysed by threonine synthase: thrC (MK0974).

## Serine biosynthesis, glycerate-3P => serine (module M00020, partly present)
(1) 3-Phospho-D-glycerate <=> 3-Phosphonooxypyruvate. 3-Phospho-D-glycerate + NAD+ <=> 3-Phosphonooxypyruvate + NADH + H+ (R01513, EC 1.1.1.95). Catalysed by D-3-phosphoglycerate dehydrogenase / 2-oxoglutarate reductase: MK0297, MK0319, serA (MK0320).
(2) 3-Phosphonooxypyruvate <=> O-Phospho-L-serine. Reaction R04173. No gene is listed for this step.
(3) O-Phospho-L-serine => L-Serine. O-Phospho-L-serine + H2O <=> L-Serine + Orthophosphate (R00582, EC 3.1.3.3). Catalysed by phosphoserine phosphatase: serB (MK0121).

## Further reactions
  Glycine <=> L-Serine. 5,10-Methylenetetrahydrofolate + Glycine + H2O <=> Tetrahydrofolate + L-Serine (R00945, EC 2.1.2.1). Catalysed by glycine hydroxymethyltransferase: glyA (MK0122).
  Dihydrolipoylprotein => Lipoylprotein. Dihydrolipoylprotein + NAD+ <=> Lipoylprotein + NADH + H+ (R03815, EC 1.8.1.4). Catalysed by dihydrolipoyl dehydrogenase: lpd (MK0849).
  L-Serine => L-Tryptophan. L-Serine + Indoleglycerol phosphate <=> L-Tryptophan + D-Glyceraldehyde 3-phosphate + H2O (R02722, EC 4.2.1.20). Catalysed by tryptophan synthase alpha chain: trpA (MK0403); tryptophan synthase beta chain: trpB (MK0784).
  2-Phospho-D-glycerate <=> 3-Phospho-D-glycerate (R01518, EC 5.4.2.12). Catalysed by 2,3-bisphosphoglycerate-independent phosphoglycerate mutase: MK1193.

## Modules complete in this genome
  Threonine biosynthesis, aspartate => homoserine => threonine (M00018)
